D-gluconate degradation in Erpetoichthys calabaricus

Class: Carbohydrate acid metabolism. Proteins placed by automatic annotation (unreviewed entries).

Member: gluconokinase (EC 2.7.1.12). Genes: IDNK (A0A8C4RHM6)
  D-gluconate + ATP = 6-phospho-D-gluconate + ADP + H(+) [RHEA:19433]
